heme b biosynthesis I (aerobic)

Organism: Zea mays Ms71
Source: MaizeGDB_E2P2_Ms71 E2P2 pathway table (computationally predicted pathway/genome database)

Steps:
1. uroporphyrinogen-III + 4 H+ => coproporphyrinogen III + 4 CO2 (EC 4.1.1.37; UROGENDECARBOX-RXN)
   enzyme: uroporphyrinogen decarboxylase, encoded by Zm00035ab016790, Zm00035ab165850, Zm00035ab206980, Zm00035ab372100, Zm00035ab372120, Zm00035ab372130, Zm00035ab372150, Zm00035ab372160
2. coproporphyrinogen III + dioxygen + 2 H+ => protoporphyrinogen IX + 2 CO2 + 2 H2O (EC 1.3.3.3; RXN0-1461)
   enzyme: coproporphyrinogen oxidase, encoded by Zm00035ab072860, Zm00035ab447550
3. protoporphyrinogen IX + 3 dioxygen => protoporphyrin IX + 3 hydrogen peroxide (EC 1.3.3.4; PROTOPORGENOXI-RXN)
   enzyme: protoporphyrinogen oxidase, encoded by Zm00035ab081130, Zm00035ab133440, Zm00035ab345540, Zm00035ab453290, Zm00035ab453300
4. protoporphyrin IX + Fe2+ => protoheme + 2 H+ (EC 4.98.1.1; PROTOHEMEFERROCHELAT-RXN; location: periplasm (sensu Gram-negative Bacteria), cytosol)
   enzyme: protoporphyrin ferrochelatase, encoded by Zm00035ab099980, Zm00035ab236950, Zm00035ab252950

Genes (18): Zm00035ab016790, Zm00035ab165850, Zm00035ab206980, Zm00035ab372100, Zm00035ab372120, Zm00035ab372130, Zm00035ab372150, Zm00035ab372160, Zm00035ab072860, Zm00035ab447550, Zm00035ab081130, Zm00035ab133440, Zm00035ab345540, Zm00035ab453290, Zm00035ab453300, Zm00035ab099980, Zm00035ab236950, Zm00035ab252950

Identifier: HEME-BIOSYNTHESIS-II
Pathway class: Heme b Biosynthesis
Linked pathways: heme b -> protoheme + (2E,6E)-farnesyl diphosphate + H2O => ferroheme o + diphosphate; uroporphyrinogen-III -> tetrapyrrole biosynthesis I (from glutamate)
Evidence in the reference record: experimental

Summary (from the reference record of this pathway):
General background: Heme (protoheme, heme b) is an iron-containing prosthetic group found in many essential proteins including cytochromes and heme-containing globins. It is a porphyrin member of the cyclic tetrapyrroles. It is biosynthesized as protoheme, but different derivatives of protoheme can be formed that differ in modifications to the porphyrin ring, including how it is bound to the protein, such as for instance in heme o or heme d. The protoheme biosynthetic pathway shown here for plants is generally found in archae and some bacteria (including ECOLI) [PMID 13680202] [PMID 12177321] [PMID 16093570]. In all these organisms the tetrapyrrole biosynthesis pathway starts with glutamate (see tetrapyrrole biosynthesis I (from glutamate)). Plants biosynthesize heme and compounds derived from heme via glutamate for various biological functions such as photosynthetic and respiratory cytochromes (energy transduction), oxidases (catalase, peroxidase) employed for scavenging reactive oxygen species (ROS), hemoglobin including leghemoglobin (oxygen homeostasis) and cytochrome P450 for the production of specialized (secondary) metabolites [PMID 17416636]. There is a similar pathway for the biosynthesis of heme in E.coli and several other species of bacteria. However, it includes an enzyme, anaerobic coproporphyrinogen III oxidase (EC 1.3.99.22), that can catalyze the transition from coproporphyrinogen III to protoporphyrinogen IX without the need for molecular oxygen. This enzyme is found in many bacteria, but does not appear to be present in archaea or eukarya (the only reference for the enzyme in a eukaryote is in the organism Tetrahymena thermophila, but this finding is based on sequence analysis alone, and has not been verified biochemically) [PMID 12114526]. About the pathway: There are several branchpoints along the way from glutamate to heme that give rise to various other essential, structural related compounds of heme. One branch point at uroporphyrinogen-III leads to biosynthesis of siroheme (see siroheme biosynthesis), a heme-like prosthetic group that is found in only two but indispensable plant enzymes, sulfite and nitrite reductases [PMID 9006913]. A second branch point at protoporphyrin IX leads to biosynthesis of chlorophyll in plants (see 3,8-divinyl-chlorophyllide a biosynthesis I (aerobic, light-dependent)) and bacteriochlorophyll in photosynthetic bacteria. Two enzymes at that branchpoint, i.e. ferrochelatase [PMID 17416636] and Mg-chelatase decide whether protoporphyrin IX is channeled towards Mg-containing chlorophyllides or Fe-containing hemes. The two ferrochelatases (FC1 and FC2) found in Arabidopsis thaliana have been identified and characterized. The difference in expression pattern and localization between the two ferrochelatases has been interpreted as a division of the corresponding function. FC1 has been shown to be co-expressed with the entry enzyme of the tetrapyrrole biosynthesis I (from glutamate), i.e. glutamyl-tRNA reductase (HEMA2) and is involved under normal conditions in heme biosynthesis in non-photosynthetic tissues. However, under oxidative stress, FC1 together with HEMA2 is induced in photosynthetic tissues and contributes to heme supply for defensive hemoproteins such as cytochrome P450's. The other cooperative pair, i.e. FC2 and HEMA1 is involved under normal conditions in heme biosynthesis in photosynthetic tissues [PMID 17416636]. Two more enzymes involved in the heme biosynthesis have been characterized in Arabidopsis thaliana so far. Coproporphyrinogen III oxidase, which forms protoporphyrinogen IX by oxidative decarboxylation and protoporphyrinogen oxidase generating protoporphyrin IX the aforementioned branchpoint compound of the pathway [PMID 8982084].
